Amino acid metabolism > degradation > branched-chain amino acid > valine > methylmalonate-semialdehyde dehydrogenase
Daucus carota, MapMan bin assignment (PLAZA 5.0)

Identifier: 4.2.7.6.2
Parent bin: Amino acid metabolism > degradation > branched-chain amino acid > valine

Genes assigned to this bin (3):
- DCAR_001847
- DCAR_003441
- DCAR_021901
